Organism: Xenorhabdus cabanillasii. Proteins placed by automatic annotation (unreviewed entries).

Sub-pathway: 2-oxobutanoate from L-threonine
Step 1 of 1: threonine ammonia-lyase (EC 4.3.1.19). Genes: ilvA (BDD26_0268, A0A3D9UIC0)
  L-threonine = 2-oxobutanoate + NH4(+) [RHEA:22108]

Sub-pathway: L-isoleucine from 2-oxobutanoate
Step 1 of 4: acetolactate synthase (EC 2.2.1.6). Genes: BDD26_0264 (A0A3D9UCU7), BDD26_2139 (A0A3D9UDM0), BDD26_2140 (A0A3D9UDS7)
  2 pyruvate + H(+) = (2S)-2-acetolactate + CO2 [RHEA:25249]
Step 2 of 4: ketol-acid reductoisomerase (NADP(+)) (EC 1.1.1.86); ketol-acid reductoisomerase [NAD(P)(+)] (EC 1.1.1.383). Genes: ilvC (BDD26_0270, A0A3D9U912)
  (2R)-2,3-dihydroxy-3-methylbutanoate + NADP(+) = (2S)-2-acetolactate + NADPH + H(+) [RHEA:22068]
  (2R,3R)-2,3-dihydroxy-3-methylpentanoate + NADP(+) = (S)-2-ethyl-2-hydroxy-3-oxobutanoate + NADPH + H(+) [RHEA:13493]
Step 3 of 4: dihydroxy-acid dehydratase (EC 4.2.1.9). Genes: ilvD (BDD26_0267, A0A3D9UBP0)
  (2R)-2,3-dihydroxy-3-methylbutanoate = 3-methyl-2-oxobutanoate + H2O [RHEA:24809]
  (2R,3R)-2,3-dihydroxy-3-methylpentanoate = (S)-3-methyl-2-oxopentanoate + H2O [RHEA:27694]
Step 4 of 4: branched-chain-amino-acid transaminase (EC 2.6.1.42). Genes: ilvE (BDD26_0266, A0A3D9U8E0)
  L-leucine + 2-oxoglutarate = 4-methyl-2-oxopentanoate + L-glutamate [RHEA:18321]
  L-isoleucine + 2-oxoglutarate = (S)-3-methyl-2-oxopentanoate + L-glutamate [RHEA:24801]
  L-valine + 2-oxoglutarate = 3-methyl-2-oxobutanoate + L-glutamate [RHEA:24813]

Pathway: L-isoleucine biosynthesis (amino-acid biosynthesis) in Xenorhabdus cabanillasii.
